UMP biosynthesis via de novo pathway in Peptoniphilus faecalis

Class: Pyrimidine metabolism. Proteins placed by automatic annotation (unreviewed entries).

Sub-pathway: (S)-dihydroorotate from bicarbonate
Step 1 of 3: carbamoyl-phosphate synthase (glutamine-hydrolyzing) (EC 6.3.5.5); carbamoyl-phosphate synthase (ammonia) (EC 6.3.4.16). Genes: carB (BIV18_02305, A0A1U7LYH1)
  hydrogencarbonate + L-glutamine + 2 ATP + H2O = carbamoyl phosphate + L-glutamate + 2 ADP + phosphate + 2 H(+) [RHEA:18633]
  hydrogencarbonate + NH4(+) + 2 ATP = carbamoyl phosphate + 2 ADP + phosphate + 2 H(+) [RHEA:18029]
Step 2 of 3: aspartate carbamoyltransferase (EC 2.1.3.2). Genes: pyrB (BIV18_08705, A0A1U7M1R7)
  carbamoyl phosphate + L-aspartate = N-carbamoyl-L-aspartate + phosphate + H(+) [RHEA:20013]
Step 3 of 3: dihydroorotase (EC 3.5.2.3). Genes: pyrC (BIV18_09275, A0A1U7M2A9)
  (S)-dihydroorotate + H2O = N-carbamoyl-L-aspartate + H(+) [RHEA:24296]

Sub-pathway: UMP from orotate
Step 1 of 2: orotate phosphoribosyltransferase (EC 2.4.2.10). Genes: pyrE (BIV18_09010, A0A1U7M237)
  orotidine 5'-phosphate + diphosphate = orotate + 5-phospho-alpha-D-ribose 1-diphosphate [RHEA:10380]
Step 2 of 2: orotidine-5'-phosphate decarboxylase (EC 4.1.1.23). Genes: pyrF (BIV18_09005, A0A1U7M258)
  orotidine 5'-phosphate + H(+) = UMP + CO2 [RHEA:11596]

Not placed at a step:
Member. Genes: pyrD (BIV18_08720, A0A1U7M2G2)
  (S)-dihydroorotate + A = orotate + AH2 [RHEA:18073]
